Ligand: NPFF
Organism: Macaca mulatta

Receptors in cell-cell communication lists:
1. MAS1: listed by ConnectomeDB2025; inferred from the human pair; PMID 25068582
2. NPFFR1: listed by ConnectomeDB2025; inferred from the human pair; PMID 11024015, 11481330, 12242085, 17011599
3. NPFFR2: listed by ConnectomeDB2025; inferred from the human pair; PMID 10851242, 11024015, 11481330, 12609745